# Cell wall organisation > callose > regulatory beta-1,3 glucanase (pdBG)

Organism: Triticum dicoccoides
Source: MapMan bin assignment (PLAZA 5.0)

Genes assigned to this bin (7):
LOC119284966 LOC119291166 LOC119308544 TRIDC2AG023810 TRIDC2BG029320 TRIDC2BG033800 TRIDC5AG025880

Identifier: 21.7.2
Parent bin: Cell wall organisation > callose
